Thiamine diphosphate biosynthesis in Pseudobacillus wudalianchiensis

Class: Cofactor biosynthesis. Proteins placed by automatic annotation (unreviewed entries).

Sub-pathway: 4-methyl-5-(2-phosphoethyl)-thiazole from 5-(2-hydroxyethyl)-4-methylthiazole
Step 1 of 1: hydroxyethylthiazole kinase (EC 2.7.1.50). Genes: thiM (A8F95_07480, A0A1B9AUC1)
  5-(2-hydroxyethyl)-4-methylthiazole + ATP = 4-methyl-5-(2-phosphooxyethyl)-thiazole + ADP + H(+) [RHEA:24212]

Sub-pathway: thiamine phosphate from 4-amino-2-methyl-5-diphosphomethylpyrimidine and 4-methyl-5-(2-phosphoethyl)-thiazole
Step 1 of 1: thiamine phosphate synthase (EC 2.5.1.3). Genes: thiE (A8F95_07470, A0A1B9AT52)
  4-methyl-5-(2-phosphooxyethyl)-thiazole + 4-amino-2-methyl-5-(diphosphooxymethyl)pyrimidine + H(+) = thiamine phosphate + diphosphate [RHEA:22328]
  2-(2-carboxy-4-methylthiazol-5-yl)ethyl phosphate + 4-amino-2-methyl-5-(diphosphooxymethyl)pyrimidine + 2 H(+) = thiamine phosphate + CO2 + diphosphate [RHEA:47848]
  2-[(2R,5Z)-2-carboxy-4-methylthiazol-5(2H)-ylidene]ethyl phosphate + 4-amino-2-methyl-5-(diphosphooxymethyl)pyrimidine + 2 H(+) = thiamine phosphate + CO2 + diphosphate [RHEA:47844]

Not placed at a step:
Member: tRNA uracil 4-sulfurtransferase (EC 2.8.1.4). Genes: thiI (A8F95_00485, A0A1B9B837)
  [ThiI sulfur-carrier protein]-S-sulfanyl-L-cysteine + a uridine in tRNA + 2 reduced [2Fe-2S]-[ferredoxin] + ATP + H(+) = [ThiI sulfur-carrier protein]-L-cysteine + a 4-thiouridine in tRNA + 2 oxidized [2Fe-2S]-[ferredoxin] + AMP + diphosphate [RHEA:24176]
  [ThiS sulfur-carrier protein]-C-terminal Gly-Gly-AMP + S-sulfanyl-L-cysteinyl-[cysteine desulfurase] + AH2 = [ThiS sulfur-carrier protein]-C-terminal-Gly-aminoethanethioate + L-cysteinyl-[cysteine desulfurase] + A + AMP + 2 H(+) [RHEA:43340]
Member: phosphomethylpyrimidine synthase (EC 4.1.99.17). Genes: thiC (A8F95_16385, A0A1B9ABW0)
  5-amino-1-(5-phospho-beta-D-ribosyl)imidazole + S-adenosyl-L-methionine = 4-amino-2-methyl-5-(phosphooxymethyl)pyrimidine + CO + 5'-deoxyadenosine + formate + L-methionine + 3 H(+) [RHEA:24840]
Member: thiazole synthase (EC 2.8.1.10). Genes: thiG (A8F95_18835, A0A1B9B796)
  [ThiS sulfur-carrier protein]-C-terminal-Gly-aminoethanethioate + 2-iminoacetate + 1-deoxy-D-xylulose 5-phosphate = [ThiS sulfur-carrier protein]-C-terminal Gly-Gly + 2-[(2R,5Z)-2-carboxy-4-methylthiazol-5(2H)-ylidene]ethyl phosphate + 2 H2O + H(+) [RHEA:26297]
Member: aminopyrimidine aminohydrolase (EC 3.5.99.2). Genes: A8F95_07505 (A0A1B9ATP2)
  4-amino-5-aminomethyl-2-methylpyrimidine + H2O = 4-amino-5-hydroxymethyl-2-methylpyrimidine + NH4(+) [RHEA:31799]
  thiamine + H2O = 5-(2-hydroxyethyl)-4-methylthiazole + 4-amino-5-hydroxymethyl-2-methylpyrimidine + H(+) [RHEA:17509]
